Pathway: Methane metabolism - Leuconostoc pseudomesenteroides
KEGG pathway lpse00680
Organism: Leuconostoc pseudomesenteroides (Prokaryotes > Bacteria > Bacilli > Leuconostoc)
The steps and any description are KEGG's general ones. This genome's genes are matched to them by orthology.
Class: Metabolism > Energy metabolism

[Serine biosynthesis, glycerate-3P => serine (module M00020, partly present)]
Step 1: 3-Phospho-D-glycerate => 3-Phosphonooxypyruvate. 3-Phospho-D-glycerate + NAD+ <=> 3-Phosphonooxypyruvate + NADH + H+ (R01513, EC 1.1.1.95). Catalysed by D-3-phosphoglycerate dehydrogenase / 2-oxoglutarate reductase: FGL85_04645, FGL85_04930, FGL85_09715.
Step 2: 3-Phosphonooxypyruvate => O-Phospho-L-serine. O-Phospho-L-serine + 2-Oxoglutarate <=> 3-Phosphonooxypyruvate + L-Glutamate (R04173, EC 2.6.1.52). Catalysed by phosphoserine aminotransferase: serC (FGL85_09720).
Step 3: O-Phospho-L-serine => L-Serine. Reaction R00582. No gene is listed for this step.

[Further reactions]
  Glycine => L-Serine. 5,10-Methylenetetrahydrofolate + Glycine + H2O <=> Tetrahydrofolate + L-Serine (R00945, EC 2.1.2.1). Catalysed by glycine hydroxymethyltransferase: FGL85_06840.
  Hydroxypyruvate => D-Glycerate. D-Glycerate + NAD+ <=> Hydroxypyruvate + NADH + H+ (R01388, EC 1.1.1.29). Catalysed by glycerate dehydrogenase: FGL85_07645.
  2-Phospho-D-glycerate <=> Phosphoenolpyruvate. 2-Phospho-D-glycerate <=> Phosphoenolpyruvate + H2O (R00658, EC 4.2.1.11). Catalysed by enolase 1/2/3: FGL85_01240.
  Phosphoenolpyruvate => Oxaloacetate. Orthophosphate + Oxaloacetate <=> H2O + Phosphoenolpyruvate + CO2 (R00345, EC 4.1.1.31). Catalysed by phosphoenolpyruvate carboxylase: FGL85_10625.
  Acetate <=> Acetyl phosphate. ATP + Acetate <=> ADP + Acetyl phosphate (R00315, EC 2.7.2.1). Catalysed by acetate kinase: FGL85_06615, FGL85_04770.
  Acetyl phosphate <=> Acetyl-CoA. Acetyl-CoA + Orthophosphate <=> CoA + Acetyl phosphate (R00230, EC 2.3.1.8). Catalysed by phosphate acetyltransferase: pta (FGL85_09745).
  Glycerone phosphate <=> D-Fructose 1,6-bisphosphate. D-Fructose 1,6-bisphosphate <=> Glycerone phosphate + D-Glyceraldehyde 3-phosphate (R01068, EC 4.1.2.13). Catalysed by fructose-bisphosphate aldolase, class II: fba (FGL85_02270), fba (FGL85_03395).
  L-Serine => 5,10-Methylenetetrahydromethanopterin. L-Serine + 5,6,7,8-Tetrahydromethanopterin <=> 5,10-Methylenetetrahydromethanopterin + Glycine + H2O (R09099, EC 2.1.2.1). Catalysed by glycine hydroxymethyltransferase: FGL85_06840.
  2-Phospho-D-glycerate <=> 3-Phospho-D-glycerate (R01518, EC 5.4.2.11). Catalysed by 2,3-bisphosphoglycerate-dependent phosphoglycerate mutase: gpmA (FGL85_03100), FGL85_10480, FGL85_07140.
